LPS core biosynthesis in Candidatus Nitrosopumilus salarius BD31

Class: Bacterial outer membrane biogenesis. Proteins placed by automatic annotation (unreviewed entries).

Member: D-glycero-beta-D-manno-heptose 1-phosphate adenylyltransferase (EC 2.7.7.70). Genes: rfaE (BD31_I2070, I3D129)
  D-glycero-beta-D-manno-heptose 1-phosphate + ATP + H(+) = ADP-D-glycero-beta-D-manno-heptose + diphosphate [RHEA:27465]
